Molybdopterin biosynthesis in Armillaria ostoyae

Class: Cofactor biosynthesis. Proteins placed by automatic annotation (unreviewed entries).

Member: cyclic pyranopterin monophosphate synthase (EC 4.6.1.17); GTP 3',8-cyclase (EC 4.1.99.22). Genes: ARMOST_09710 (A0A284RCC3)
  (8S)-3',8-cyclo-7,8-dihydroguanosine 5'-triphosphate = cyclic pyranopterin phosphate + diphosphate [RHEA:49580]
  GTP + AH2 + S-adenosyl-L-methionine = (8S)-3',8-cyclo-7,8-dihydroguanosine 5'-triphosphate + 5'-deoxyadenosine + L-methionine + A + H(+) [RHEA:49576]
Other members. Genes: ARMOST_05851 (A0A284R1D4), ARMOST_12959 (A0A284RLF5)
